L-lysine biosynthesis via AAA pathway in Stachybotrys chlorohalonatus IBT 40285

Class: Amino-acid biosynthesis. Proteins placed by automatic annotation (unreviewed entries).

Sub-pathway: L-alpha-aminoadipate from 2-oxoglutarate
Step 1 of 5: homocitrate synthase (EC 2.3.3.14). Genes: S40285_05467 (A0A084QYM9)
  acetyl-CoA + 2-oxoglutarate + H2O = (2R)-homocitrate + CoA + H(+) [RHEA:12929]
Step 3 of 5: homoaconitate hydratase (EC 4.2.1.36). Genes: S40285_04357 (A0A084QNR6), S40285_01772 (A0A084R2A3)
  (2R,3S)-homoisocitrate = cis-homoaconitate + H2O [RHEA:15485]

Sub-pathway: L-lysine from L-alpha-aminoadipate (fungal route)
Step 1 of 3: L-2-aminoadipate reductase (EC 1.2.1.95); L-aminoadipate-semialdehyde dehydrogenase (EC 1.2.1.31). Genes: S40285_00009 (A0A084QZ06)
  (S)-2-amino-6-oxohexanoate + AMP + diphosphate + NADP(+) = L-2-aminoadipate + NADPH + ATP + H(+) [RHEA:46936]
  (S)-2-amino-6-oxohexanoate + NADP(+) + H2O = L-2-aminoadipate + NADPH + 2 H(+) [RHEA:12304]
  (S)-2-amino-6-oxohexanoate + NAD(+) + H2O = L-2-aminoadipate + NADH + 2 H(+) [RHEA:12308]
Step 3 of 3: saccharopine dehydrogenase (NAD(+), L-lysine-forming) (EC 1.5.1.7). Genes: S40285_05997 (A0A084R0L9)
  L-saccharopine + NAD(+) + H2O = L-lysine + 2-oxoglutarate + NADH + H(+) [RHEA:12440]
